Acylcarnitine 4-Dodecenoylcarnitine (SMP0124002, PW125458)

Organism: Homo sapiens
Category: Metabolic

Summary:
4-Dodecenoylcarnitine is an acylcarnitine. The general role of acylcarnitines is to transport acyl-groups, organic acids and fatty acids, from the cytoplasm into the mitochondria so that they can be broken down to produce energy. As part of this process, 4-dodecenoic acid is first transported into the cell via the long-chain fatty acid transport protein 1 (FATP1). Once inside the cell it undergoes a reaction to form an acyl-CoA derivative called 4-dodecenoyl-CoA. This reaction is facilitated by the long-chain fatty-acid CoA ligase 1 protein, which adds a CoA moiety to appropriate acyl groups. Many acyl-CoA groups will then further react with other zwitterionic compounds such as carnitine (to form acylcarnitines) and amino acids (to form acyl amides). The carnitine needed to form acylcarnitines inside the cell is transported into the cell by the organic cation/carnitine transporter 2. In forming an acylcarnitine derivative, 4-dodecenoyl-CoA reacts with L-carnitine to form 4-dodecenoylcarnitine. This reaction is catalyzed by carnitine O-palmitoyltransferase. This enzyme resides in the mitochondrial outer membrane. While this reaction takes place, the 4-dodecenoylcarnitine is moved into the mitochondrial intermembrane space. Following the reaction, the newly synthesized acylcarnitine is transported into the mitochondrial matrix by a mitochondrial carnitine/acylcarnitine carrier protein found in the mitochondrial inner membrane. Once in the matrix, 4-dodecenoylcarnitine can react with the carnitine O-palmitoyltransferase 2 enzyme found in the mitochondrial inner membrane to once again form 4-dodecenoyl-CoA and L-carnitine. 4-Dodecenoyl-CoA then enters into the mitochondrial beta-oxidation pathway to form aceytl-CoA. Acetyl-CoA can go on to enter the TCA cycle, or it can react with L-carnitine to form L-acetylcarnitine in a reaction catalyzed by Carnitine O-acetyltransferase. This reaction can occur in both directions, and L-acetylcarnitine and CoA can react to form acetyl-CoA and L-carnitine in certain circumstances. Finally, acetyl-CoA in the cytosol can be catalyzed by acetyl-CoA carboxylase 1 to form malonyl-CoA, which inhibits the action of carnitine O-palmitoyltransferase 1, thereby preventing 4-dodecenoylcarnitine from forming and thereby preventing it from being transported into the mitochondria.

Proteins:
Carnitine O-palmitoyltransferase 1, liver isoform (CPT1A, P50416); Long-chain fatty acid transport protein 1 (SLC27A1, Q6PCB7); Mitochondrial carnitine/acylcarnitine carrier protein (SLC25A20, O43772); Long-chain-fatty-acid--CoA ligase 1 (ACSL1, P33121); Acetyl-CoA carboxylase 1 (ACACA, Q13085); Malonyl-CoA decarboxylase, mitochondrial (MLYCD, O95822); Carnitine O-palmitoyltransferase 2, mitochondrial (CPT2, P23786); Carnitine O-acetyltransferase (CRAT, P43155); Transporter

Genes in the diagram:
SLC22A5

Compounds and other labels in the diagram:
Acetyl-CoA; Adenosine monophosphate; Adenosine triphosphate; Biotin; Carbon dioxide; Coenzyme A; Fatty Acids; L-Acetylcarnitine; L-Carnitine; Magnesium; Malonyl-CoA; Manganese; Pyrophosphate

Reactions among these elements:
1. Malonyl-CoA => Acetyl-CoA + Carbon dioxide; catalysed by Malonyl-CoA decarboxylase, mitochondrial (MLYCD)
2. Acetyl-CoA + L-Carnitine <=> L-Acetylcarnitine + Coenzyme A; catalysed by Carnitine O-acetyltransferase (CRAT)
3. L-Acetylcarnitine + L-Carnitine => Acetyl-CoA + Coenzyme A; catalysed by Carnitine O-acetyltransferase (CRAT)
4. Acetyl-CoA => Malonyl-CoA; catalysed by Acetyl-CoA carboxylase 1 (ACACA)

References:
PMID 1607358, PMID 8584017, PMID 14702039, PMID 12189492, PMID 7892212